One subsystem of AGORA2 Micrococcus luteus 1058 MLUT, a genome-scale metabolic model of Micrococcus luteus 1058 MLUT, version 2.01: 16 reactions and 18 genes.
Reactions are grouped by the subsystem they have in other AGORA2 strains.

reaction | equation | compartment | EC | gene rule | PMID
aspartate kinase, irreversible | L-aspartate + ATP => 4-Phospho-L-aspartate + ADP | cytoplasm | - | Micrococcus_luteus_1058_MLUT__.RAST.CDS.1204 | -
aspartate-semialdehyde dehydrogenase | L-Aspartate 4-semialdehyde + NADP+ + phosphate <=> 4-Phospho-L-aspartate + H+ + NADPH | cytoplasm | 1.2.1.11 | Micrococcus_luteus_1058_MLUT__.RAST.CDS.473 | -
choline dehydrogenase | Choline + NAD+ => betaine aldehyde + H+ + NADH | cytoplasm | 1.1.1.-, 1.1.1.1 | Micrococcus_luteus_1058_MLUT__.RAST.CDS.2050 | -
homoserine dehydrogenase (NADH) | L-homoserine + NAD+ <=> L-Aspartate 4-semialdehyde + H+ + NADH | cytoplasm | 1.1.1.3 | Micrococcus_luteus_1058_MLUT__.RAST.CDS.1126 | -
homoserine dehydrogenase (NADPH) | L-homoserine + NADP+ <=> L-Aspartate 4-semialdehyde + H+ + NADPH | cytoplasm | 1.1.1.3 | Micrococcus_luteus_1058_MLUT__.RAST.CDS.1126 | -
homoserine kinase | ATP + L-homoserine => ADP + H+ + O-phosphonato-L-homoserine(2-) | cytoplasm | 2.7.1.39 | Micrococcus_luteus_1058_MLUT__.RAST.CDS.1124 | -
Threonine Synthase | H2O + O-phosphonato-L-homoserine(2-) => phosphate + L-threonine | cytoplasm | 4.2.3.1 | Micrococcus_luteus_1058_MLUT__.RAST.CDS.1125 | -
Threonine Aldolase | L-threonine <=> Acetaldehyde + Glycine | cytoplasm | 4.1.2.5 | Micrococcus_luteus_1058_MLUT__.RAST.CDS.571 | -
glycine-cleavage complex | Glycine + H+ + Lipoylprotein => S-Aminomethyldihydrolipoylprotein + CO2 | cytoplasm | 1.4.4.2 | Micrococcus_luteus_1058_MLUT__.RAST.CDS.764 | -
glycine cleavage complex | S-Aminomethyldihydrolipoylprotein + 5,6,7,8-Tetrahydrofolate => Dihydrolipolprotein + 5,10-Methylenetetrahydrofolate + Ammonium | cytoplasm | 2.1.2.10 | Micrococcus_luteus_1058_MLUT__.RAST.CDS.765 and Micrococcus_luteus_1058_MLUT__.RAST.CDS.978 | -
glycine-cleavage complex | Dihydrolipolprotein + NAD+ => H+ + Lipoylprotein + NADH | cytoplasm | 1.8.1.4 | Micrococcus_luteus_1058_MLUT__.RAST.CDS.1505 or (Micrococcus_luteus_1058_MLUT__.RAST.CDS.764 and Micrococcus_luteus_1058_MLUT__.RAST.CDS.978) or unknown genes and Micrococcus_luteus_1058_MLUT__.RAST.CDS.978) | -
Glycine Hydroxymethyltransferase, Reversible | L-serine + 5,6,7,8-Tetrahydrofolate <=> Glycine + H2O + 5,10-Methylenetetrahydrofolate | cytoplasm | 2.1.2.1 | Micrococcus_luteus_1058_MLUT__.RAST.CDS.100 | -
L-Threonine Deaminase | L-threonine => 2-Oxobutanoate + Ammonium | cytoplasm | 4.3.1.19 | Micrococcus_luteus_1058_MLUT__.RAST.CDS.1340 | -
3-Phospho-D-glycerateNAD+ 2-oxidoreductase | 3-Phospho-D-glycerate + NAD+ <=> 3-phosphonatooxypyruvate(3-) + H+ + NADH | cytoplasm | 1.1.1.95 | Micrococcus_luteus_1058_MLUT__.RAST.CDS.105 or Micrococcus_luteus_1058_MLUT__.RAST.CDS.707 or Micrococcus_luteus_1058_MLUT__.RAST.CDS.2225 | -
Phosphoserine Transaminase | 3-phosphonatooxypyruvate(3-) + L-glutamate => 2-Oxoglutarate + O-Phospho-L-serine | cytoplasm | 2.6.1.52 | Micrococcus_luteus_1058_MLUT__.RAST.CDS.2043 | -
Phosphoserine Phosphatase (L-Serine) | H2O + O-Phospho-L-serine => phosphate + L-serine | cytoplasm | 3.1.3.3 | Micrococcus_luteus_1058_MLUT__.RAST.CDS.803 | -

Genes: Micrococcus_luteus_1058_MLUT__.RAST.CDS.473, Micrococcus_luteus_1058_MLUT__.RAST.CDS.1204, Micrococcus_luteus_1058_MLUT__.RAST.CDS.2050, Micrococcus_luteus_1058_MLUT__.RAST.CDS.764, Micrococcus_luteus_1058_MLUT__.RAST.CDS.765, Micrococcus_luteus_1058_MLUT__.RAST.CDS.978, Micrococcus_luteus_1058_MLUT__.RAST.CDS.1505, Micrococcus_luteus_1058_MLUT__.RAST.CDS.100, Micrococcus_luteus_1058_MLUT__.RAST.CDS.1126, Micrococcus_luteus_1058_MLUT__.RAST.CDS.1124, Micrococcus_luteus_1058_MLUT__.RAST.CDS.105, Micrococcus_luteus_1058_MLUT__.RAST.CDS.707, Micrococcus_luteus_1058_MLUT__.RAST.CDS.2225, Micrococcus_luteus_1058_MLUT__.RAST.CDS.2043, Micrococcus_luteus_1058_MLUT__.RAST.CDS.803, Micrococcus_luteus_1058_MLUT__.RAST.CDS.571, Micrococcus_luteus_1058_MLUT__.RAST.CDS.1340, Micrococcus_luteus_1058_MLUT__.RAST.CDS.1125

Subsystem: Glycine, serine, alanine, and threonine metabolism